Solute transport > carrier-mediated transport > DMT superfamily > NST-TPT group > phosphometabolite transporter (KVAG)
Erigeron canadensis, MapMan bin assignment (PLAZA 5.0)

Identifier: 24.2.1.1.2
Parent bin: Solute transport > carrier-mediated transport > DMT superfamily > NST-TPT group

Genes assigned to this bin (1):
- ECA246G4462
